Organism: Marchantia polymorpha
Source: MapMan bin assignment (PLAZA 5.0)

Genes assigned to this bin (2):
- Mapoly0011s0027
- Mapoly0100s0062

MapMan bin: Amino acid metabolism > biosynthesis > glutamate family > histidine > phosphoribosyl-formimino-AICAR-phosphate isomerase
Identifier: 4.1.1.2.4
Parent bin: Amino acid metabolism > biosynthesis > glutamate family > histidine
